A KEGG organism pathway
Organism: Lagopus muta (rock ptarmigan) (Eukaryotes > Animals > Birds > Galliformes)
The steps and any description are KEGG's general ones. This genome's genes are matched to them by orthology.

[Reactions]
L-Tyrosine => L-Tyrosyl-tRNA(Tyr). ATP + L-Tyrosine + tRNA(Tyr) <=> AMP + Diphosphate + L-Tyrosyl-tRNA(Tyr) (R02918, EC 6.1.1.1). Catalysed by tyrosyl-tRNA synthetase: YARS2 (125690901), YARS1 (125703782).
L-Alanine => L-Alanyl-tRNA. ATP + L-Alanine + tRNA(Ala) <=> AMP + Diphosphate + L-Alanyl-tRNA (R03038, EC 6.1.1.7). Catalysed by alanyl-tRNA synthetase: AARS2 (125688939), AARS1 (125699499).
L-Arginine => L-Arginyl-tRNA(Arg). ATP + L-Arginine + tRNA(Arg) <=> AMP + Diphosphate + L-Arginyl-tRNA(Arg) (R03646, EC 6.1.1.19). Catalysed by arginyl-tRNA synthetase: RARS2 (125689998), RARS1 (125700278).
L-Asparagine => L-Asparaginyl-tRNA(Asn). ATP + L-Asparagine + tRNA(Asn) <=> AMP + Diphosphate + L-Asparaginyl-tRNA(Asn) (R03648, EC 6.1.1.22). Catalysed by asparaginyl-tRNA synthetase: NARS1 (125686949), NARS2 (125688148).
L-Asparaginyl-tRNA(Asn) => L-Aspartyl-tRNA(Asn). L-Asparaginyl-tRNA(Asn) + L-Glutamate + Orthophosphate + ADP <=> L-Aspartyl-tRNA(Asn) + L-Glutamine + ATP + H2O (R04212, EC 6.3.5.6). Catalysed by aspartyl-tRNA(Asn)/glutamyl-tRNA(Gln) amidotransferase subunit A: QRSL1 (125689018); aspartyl-tRNA(Asn)/glutamyl-tRNA(Gln) amidotransferase subunit B: GATB (125692494); aspartyl-tRNA(Asn)/glutamyl-tRNA(Gln) amidotransferase subunit C: GATC (125701904).
L-Cysteine => L-Cysteinyl-tRNA(Cys). ATP + L-Cysteine + tRNA(Cys) <=> AMP + Diphosphate + L-Cysteinyl-tRNA(Cys) (R03650, EC 6.1.1.16). Catalysed by cysteinyl-tRNA synthetase: CARS1 (125694576), CARS2 (125699565).
L-Glutamine => Glutaminyl-tRNA. ATP + L-Glutamine + tRNA(Gln) <=> AMP + Diphosphate + Glutaminyl-tRNA (R03652, EC 6.1.1.18). Catalysed by glutaminyl-tRNA synthetase: QARS1 (125698620).
Glutaminyl-tRNA => L-Glutamyl-tRNA(Gln). Glutaminyl-tRNA + L-Glutamate + Orthophosphate + ADP <=> L-Glutamyl-tRNA(Gln) + L-Glutamine + ATP + H2O (R03905, EC 6.3.5.7). Catalysed by aspartyl-tRNA(Asn)/glutamyl-tRNA(Gln) amidotransferase subunit A: QRSL1; aspartyl-tRNA(Asn)/glutamyl-tRNA(Gln) amidotransferase subunit B: GATB; aspartyl-tRNA(Asn)/glutamyl-tRNA(Gln) amidotransferase subunit C: GATC.
Glycine => Glycyl-tRNA(Gly). ATP + Glycine + tRNA(Gly) <=> AMP + Diphosphate + Glycyl-tRNA(Gly) (R03654, EC 6.1.1.14). Catalysed by glycyl-tRNA synthetase: GARS1 (125696262).
L-Histidine => L-Histidyl-tRNA(His). ATP + L-Histidine + tRNA(His) <=> AMP + Diphosphate + L-Histidyl-tRNA(His) (R03655, EC 6.1.1.21). Catalysed by histidyl-tRNA synthetase: HARS1 (125700315).
L-Isoleucine => L-Isoleucyl-tRNA(Ile). ATP + L-Isoleucine + tRNA(Ile) <=> AMP + Diphosphate + L-Isoleucyl-tRNA(Ile) (R03656, EC 6.1.1.5). Catalysed by isoleucyl-tRNA synthetase: IARS2 (125690014), IARS1 (125698903).
L-Leucine => L-Leucyl-tRNA. ATP + L-Leucine + tRNA(Leu) <=> AMP + Diphosphate + L-Leucyl-tRNA (R03657, EC 6.1.1.4). Catalysed by leucyl-tRNA synthetase: LARS2 (125696447), LARS1 (125700202).
L-Lysine => L-Lysyl-tRNA. ATP + L-Lysine + tRNA(Lys) <=> AMP + Diphosphate + L-Lysyl-tRNA (R03658, EC 6.1.1.6). Catalysed by lysyl-tRNA synthetase, class II: KARS1 (125699418).
L-Methionine => L-Methionyl-tRNA. ATP + L-Methionine + tRNA(Met) <=> AMP + Diphosphate + L-Methionyl-tRNA (R03659, EC 6.1.1.10). Catalysed by methionyl-tRNA synthetase: 125699615.
L-Methionyl-tRNA + 10-Formyltetrahydrofolate <=> Tetrahydrofolate + N-Formylmethionyl-tRNA (R03940, EC 2.1.2.9). Catalysed by methionyl-tRNA formyltransferase: MTFMT (125698076).
L-Phenylalanine => L-Phenylalanyl-tRNA(Phe). ATP + L-Phenylalanine + tRNA(Phe) <=> AMP + Diphosphate + L-Phenylalanyl-tRNA(Phe) (R03660, EC 6.1.1.20). Catalysed by phenylalanyl-tRNA synthetase alpha chain: FARS2 (125690303); phenylalanyl-tRNA synthetase beta chain: FARSB (125697875).
L-Proline => L-Prolyl-tRNA(Pro). ATP + L-Proline + tRNA(Pro) <=> AMP + Diphosphate + L-Prolyl-tRNA(Pro) (R03661, EC 6.1.1.15). Catalysed by prolyl-tRNA synthetase: PARS2 (125693986); bifunctional glutamyl/prolyl-tRNA synthetase: EPRS1 (125689087).
L-Serine => L-Seryl-tRNA(Ser). ATP + L-Serine + tRNA(Ser) <=> AMP + Diphosphate + L-Seryl-tRNA(Ser) (R03662, EC 6.1.1.11). Catalysed by seryl-tRNA synthetase: SARS1 (125684136), SARS2 (125686368).
L-Threonine => L-Threonyl-tRNA(Thr). ATP + L-Threonine + tRNA(Thr) <=> AMP + Diphosphate + L-Threonyl-tRNA(Thr) (R03663, EC 6.1.1.3). Catalysed by threonyl-tRNA synthetase: TARS2 (125685875), TARS1 (125687136), 125698119.
L-Tryptophan => L-Tryptophanyl-tRNA(Trp). ATP + L-Tryptophan + tRNA(Trp) <=> AMP + Diphosphate + L-Tryptophanyl-tRNA(Trp) (R03664, EC 6.1.1.2). Catalysed by tryptophanyl-tRNA synthetase: WARS1 (125694495), WARS2 (125698402).
L-Valine => L-Valyl-tRNA(Val). ATP + L-Valine + tRNA(Val) <=> AMP + Diphosphate + L-Valyl-tRNA(Val) (R03665, EC 6.1.1.9). Catalysed by valyl-tRNA synthetase: 125685974.
L-Aspartate => L-Aspartyl-tRNA(Asp). tRNA(Asp) + L-Aspartate + ATP <=> L-Aspartyl-tRNA(Asp) + Diphosphate + AMP (R05577, EC 6.1.1.12). Catalysed by aspartyl-tRNA synthetase: DARS2 (125693442); aspartyl-tRNA synthetase: DARS1 (125696553).
L-Glutamate => L-Glutamyl-tRNA(Glu). tRNA(Glu) + L-Glutamate + ATP <=> L-Glutamyl-tRNA(Glu) + Diphosphate + AMP (R05578, EC 6.1.1.17). Catalysed by glutamyl-tRNA synthetase: EARS2 (125700526); bifunctional glutamyl/prolyl-tRNA synthetase: EPRS1.
L-Serine => L-Seryl-tRNA(Sec). ATP + L-Serine + tRNA(Sec) <=> AMP + Diphosphate + L-Seryl-tRNA(Sec) (R08218, EC 6.1.1.11). Catalysed by seryl-tRNA synthetase: SARS1, SARS2.
L-Seryl-tRNA(Sec) => O-Phosphoseryl-tRNA(Sec). L-Seryl-tRNA(Sec) + ATP <=> O-Phosphoseryl-tRNA(Sec) + ADP (R08223, EC 2.7.1.164). Catalysed by O-phosphoseryl-tRNA(Sec) kinase: PSTK (125693338).
O-Phosphoseryl-tRNA(Sec) => L-Selenocysteinyl-tRNA(Sec). O-Phosphoseryl-tRNA(Sec) + Selenophosphoric acid + H2O <=> L-Selenocysteinyl-tRNA(Sec) + 2 Orthophosphate (R08224, EC 2.9.1.2). Catalysed by O-phospho-L-seryl-tRNASec:L-selenocysteinyl-tRNA synthase: SEPSECS (125691986).

[Other genes on the map]
B2L67_mgt09 (31079462): tRNA Asn [K14220]
B2L67_mgt13 (31079466): tRNA Asp [K14221]
B2L67_mgt10 (31079463): tRNA Cys [K14222]
B2L67_mgt05 (31079458): tRNA Gln [K14223]
B2L67_mgt22 (31079451): tRNA Glu [K14224]
B2L67_mgt17 (31079448): tRNA His [K14226]
B2L67_mgt04 (31079439): tRNA Ile [K14227]
B2L67_mgt01 (31079452): tRNA Phe [K14231]
B2L67_mgt21 (31079474): tRNA Pro [K14232]
B2L67_mgt07 (31079440): tRNA Trp [K14235]
B2L67_mgt11 (31079464): tRNA Tyr [K14236]

This pathway is Aminoacyl-tRNA biosynthesis - Lagopus muta (rock ptarmigan).
KEGG pathway lmut00970
Class: Genetic Information Processing > Translation
